Clusters of the STRING functional association network
Organism: Nicotiana tabacum

Mixed, incl. Pathogenesis-related protein Bet v I family, and Positive regulation of cell population proliferation: LOC107766931, LOC107767405, LOC107767959, LOC107770126, LOC107781038, LOC107780613, LOC107784091, LOC107800812, LOC107801756, LOC107805908, LOC107807011, LOC107809086, LOC107810840, LOC107815340, LOC107822781, LOC107829385, LOC107829793, LOC107829639, LOC107831591
Mixed, incl. Bet v I/Major latex protein, and Positive regulation of cell population proliferation: LOC107767405, LOC107767959, LOC107770126, LOC107781038, LOC107784091, LOC107800812, LOC107801756, LOC107807011, LOC107809086, LOC107810840, LOC107815340, LOC107822781, LOC107829639, LOC107831591
Mixed, incl. Pathogenesis-related protein Bet v 1 family, and RNA polymerase II transcription regulator complex: LOC107767405, LOC107767959, LOC107770126, LOC107781038, LOC107800812, LOC107801756, LOC107810840, LOC107829639
Mixed, incl. Positive regulation of cell population proliferation, and Four repeated domains in the Fasciclin I family of proteins, present in many other contexts.: LOC107784091, LOC107807011, LOC107809086, LOC107815340, LOC107822781, LOC107831591
Mixed, incl. Zein-binding, and Pathogenesis-related protein Bet v 1 family: LOC107769205, LOC107809603, LOC107812160, LOC107820309, LOC107832326
Mixed, incl. DNA demethylase activity, and Pathogenesis-related protein Bet v 1 family: LOC107759429, LOC107768263, LOC107781037, LOC107783209, LOC107794252, LOC107800813, LOC107818657
Mixed, incl. Pathogenesis-related protein Bet v I family, and Late embryogenesis abundant protein: LOC107785508, LOC107795358, LOC107802195, LOC107803826, LOC107809088, LOC107809756
Mixed, incl. Proliferation-associated protein 2G4/ARX1, and Nucleolar GTP-binding protein 1, Rossman-fold domain: LOC107763784, LOC107768240, LOC107771438, LOC107772313, LOC107774195, LOC107775498, LOC107777720, LOC107778132, LOC107778004, LOC107779543, LOC107783657, LOC107787347, LOC107795579, LOC107796386, LOC107796851, LOC107798540, LOC107798847, LOC107799397, LOC107803311, LOC107805663, LOC107806252, LOC107806458, LOC107807905, LOC107811484, LOC107812208, LOC107813246, LOC107815326, LOC107816228, LOC107819997, LOC107822540, LOC107822964, LOC107823398, LOC107823747, LOC107825226, LOC107826211, LOC107826358, LOC107828275, LOC107829966, LOC107831864
Mixed, incl. Lipid droplet, and Late embryogenesis abundant (LEA) group 1: LOC107761041, LOC107773429, LOC107784090, LOC107786198, LOC107790658, LOC107796413, LOC107798757, LOC107805911, LOC107820380, LOC107826746, LOC107830234
Mixed, incl. Lipid droplet, and Late embryogenesis abundant (LEA) group 1: LOC107761041, LOC107786198, LOC107790658, LOC107796413, LOC107805911, LOC107820380
Mixed, incl. Proliferation-associated protein 2G4/ARX1, and Nucleolar GTP-binding protein 1, Rossman-fold domain: LOC107763784, LOC107768240, LOC107771438, LOC107772313, LOC107774195, LOC107775498, LOC107777720, LOC107779543, LOC107783657, LOC107795579, LOC107796386, LOC107796851, LOC107798540, LOC107798847, LOC107799397, LOC107803311, LOC107805663, LOC107806458, LOC107807905, LOC107812208, LOC107813246, LOC107816228, LOC107819997, LOC107822540, LOC107823398, LOC107823747, LOC107825226, LOC107826358, LOC107829966, LOC107831864
F-box associated domain, type 1, and Pathogenesis-related protein Bet v 1 family: LOC107773429, LOC107784090, LOC107798757, LOC107826746, LOC107830234
Mixed, incl. Ras GTPase GNL1-like, and NMD3 family: LOC107771438, LOC107772313, LOC107774195, LOC107779543, LOC107783657, LOC107795579, LOC107796386, LOC107796851, LOC107799397, LOC107803311, LOC107805663, LOC107806458, LOC107812208, LOC107823398, LOC107825226, LOC107826358, LOC107829966, LOC107831864
Mixed, incl. Negative regulation of protein catabolic process, and Homeodomain, ZF-HD class: LOC107769204, LOC107770267, LOC107770593, LOC107773974, LOC107778969, LOC107779887, LOC107780009, LOC107781470, LOC107786206, LOC107788886, LOC107791945, LOC107792700, LOC107796015, LOC107799436, LOC107800590, LOC107800681, LOC107802822, LOC107802826, LOC107804337, LOC107805177, LOC107806995, LOC107808283, LOC107808584, LOC107809597, LOC107818697, LOC107822630, LOC107823323, LOC107824770, LOC107824933, LOC107825517, LOC107828001, NtSN1b, NtSN1c
Mixed, incl. NOG, C-terminal, and Ribosomal protein L24e-related: LOC107771438, LOC107774195, LOC107779543, LOC107783657, LOC107796386, LOC107799397, LOC107805663, LOC107806458, LOC107823398, LOC107825226, LOC107826358, LOC107829966, LOC107831864
Mixed, incl. DNA-templated transcriptional start site selection, and Negative regulation of protein catabolic process: LOC107770267, LOC107770593, LOC107780009, LOC107781470, LOC107786206, LOC107788886, LOC107792700, LOC107796015, LOC107799436, LOC107800590, LOC107800681, LOC107802826, LOC107804337, LOC107805177, LOC107808584, LOC107809597, LOC107818697, LOC107822630, LOC107824770, LOC107824933, LOC107825517, NtSN1b, NtSN1c
Mixed, incl. PLD-regulated protein1-like, and Negative regulation of protein catabolic process: LOC107781470, LOC107786206, LOC107788886, LOC107792700, LOC107796015, LOC107799436, LOC107800590, LOC107800681, LOC107802826, LOC107809597, LOC107822630, LOC107825517, NtSN1b, NtSN1c
Mixed, incl. PLD-regulated protein1-like, and Fantastic Four domain: LOC107786206, LOC107788886, LOC107799436, LOC107800681, LOC107809597, LOC107822630, NtSN1c
Mixed, incl. SDA1, N-terminal, and Ribosomal protein L24e: LOC107774195, LOC107779543, LOC107805663, LOC107825226, LOC107826358, LOC107829966, LOC107831864
Mixed, incl. DNA-templated transcriptional start site selection, and Zinc finger protein GIS3/ZFP5/ZFP6: LOC107770267, LOC107770593, LOC107780009, LOC107824770, LOC107824933
Mixed, incl. Negative regulation of protein catabolic process, and F-box associated interaction domain: LOC107779887, LOC107791945, LOC107802822, LOC107806995, LOC107823323, LOC107828001
Mixed, incl. Negative regulation of protein catabolic process, and Histone H3-K4 demethylation: LOC107759137, LOC107765808, LOC107765892, LOC107768303, LOC107769539, LOC107772076, LOC107774073, LOC107774541, LOC107777908, LOC107778632, LOC107779123, LOC107781948, LOC107787290, LOC107789958, LOC107790695, LOC107790725, LOC107792680, LOC107793022, LOC107794768, LOC107795018, LOC107795775, LOC107796769, LOC107797143, LOC107797592, LOC107798477, LOC107798730, LOC107802182, LOC107802810, LOC107803962, LOC107805588, LOC107805802, LOC107806415, LOC107811414, LOC107815605, LOC107815655, LOC107816245, LOC107816292, LOC107816754, LOC107819045, LOC107820725, LOC107821394, LOC107823511, LOC107823611, LOC107826376, LOC107827518, LOC107828865, LOC107830636, LOC107831272
Mixed, incl. Negative regulation of protein catabolic process, and Histone H3-K4 demethylation: LOC107759137, LOC107765808, LOC107774541, LOC107777908, LOC107778632, LOC107779123, LOC107787290, LOC107790695, LOC107790725, LOC107792680, LOC107793022, LOC107796769, LOC107797143, LOC107797592, LOC107798730, LOC107802182, LOC107802810, LOC107805588, LOC107806415, LOC107811414, LOC107815605, LOC107815655, LOC107816245, LOC107816754, LOC107820725, LOC107821394, LOC107823511, LOC107823611, LOC107826376, LOC107827518, LOC107828865
Mixed, incl. Histone H3-K4 demethylation, and Negative regulation of protein catabolic process: LOC107759137, LOC107774541, LOC107777908, LOC107778632, LOC107779123, LOC107787290, LOC107790695, LOC107790725, LOC107792680, LOC107793022, LOC107796769, LOC107797143, LOC107798730, LOC107802182, LOC107805588, LOC107806415, LOC107811414, LOC107815605, LOC107815655, LOC107816245, LOC107816754, LOC107823511, LOC107823611, LOC107826376, LOC107827518, LOC107828865
Mixed, incl. Histone H3-K4 demethylation, and Negative regulation of protein catabolic process: LOC107759137, LOC107774541, LOC107777908, LOC107778632, LOC107779123, LOC107787290, LOC107790695, LOC107790725, LOC107792680, LOC107793022, LOC107796769, LOC107798730, LOC107805588, LOC107815655, LOC107816245, LOC107823511, LOC107823611, LOC107826376, LOC107828865
Mixed, incl. Histone H3-K4 demethylation, and Domain of unknown function DUF569: LOC107759137, LOC107774541, LOC107778632, LOC107790725, LOC107792680, LOC107793022, LOC107796769, LOC107815655, LOC107816245, LOC107823511, LOC107823611, LOC107826376
Mixed, incl. Histone H3-K4 demethylation, and Domain of unknown function DUF569: LOC107778632, LOC107790725, LOC107792680, LOC107793022, LOC107816245
Mostly uncharacterized, incl. Dynein light intermediate chain binding, and BURP domain-containing protein: LOC107765892, LOC107768303, LOC107769539, LOC107772076, LOC107781948, LOC107794768, LOC107795018, LOC107798477, LOC107803962, LOC107805802, LOC107816292, LOC107819045, LOC107831272
Mixed, incl. BURP domain-containing protein, and CRIB domain-containing protein RIC1-like: LOC107768303, LOC107772076, LOC107795018, LOC107803962, LOC107805802
Mixed, incl. NMD3 family , and GNL3L/Grn1 putative GTPase: LOC107771438, LOC107783657, LOC107796386, LOC107799397, LOC107806458
Mixed, incl. Dynein light intermediate chain binding, and AT hook, DNA-binding motif: LOC107765892, LOC107769539, LOC107781948, LOC107794768, LOC107798477
Mixed, incl. Regulation of cellular response to osmotic stress, and Seed maturation protein: LOC107759975, LOC107767082, LOC107771305, LOC107779154, LOC107782927, LOC107786723, LOC107787544, LOC107793356, LOC107797305, LOC107801081, LOC107802282, LOC107803536, LOC107807433, LOC107818866, LOC107824829
Mixed, incl. Regulation of cellular response to osmotic stress, and QUIRKY-like, second C2 domain: LOC107782927, LOC107793356, LOC107797305, LOC107801081, LOC107802282, LOC107818866
Seed maturation protein, and BSD domain: LOC107759975, LOC107786723, LOC107787544, LOC107803536, LOC107824829
Mixed, incl. Protein PALE CRESS, and Domain present in proteins, which are involved in regulation of nuclear pre-mRNA: LOC107764425, LOC107775741, LOC107779083, LOC107796767, LOC107805228
Mixed, incl. NFD6/NOXY2-like, and Phloem protein 2: LOC107759105, LOC107759994, LOC107760943, LOC107768149, LOC107768194, LOC107768357, LOC107769185, LOC107769190, LOC107770486, LOC107773608, LOC107774916, LOC107775462, LOC107781955, LOC107781935, LOC107785590, LOC107785895, LOC107788531, LOC107789749, LOC107794283, LOC107795785, LOC107796925, LOC107801906, LOC107802387, LOC107803003, LOC107804033, LOC107804485, LOC107807736, LOC107808119, LOC107809892, LOC107810096, LOC107812330, LOC107813675, LOC107814072, LOC107818030, LOC107817947, LOC107819150, LOC107819215, LOC107819269, LOC107819830, LOC107819957, LOC107820254, LOC107822983, LOC107823675, LOC107824263, LOC107824341, LOC107824264, LOC107825318, LOC107826182, LOC107828040, LOC107831455
Mixed, incl. NFD6/NOXY2-like, and Protein of unknown function wound-induced: LOC107759994, LOC107760943, LOC107768149, LOC107768194, LOC107769185, LOC107770486, LOC107773608, LOC107774916, LOC107775462, LOC107785590, LOC107788531, LOC107794283, LOC107795785, LOC107796925, LOC107801906, LOC107803003, LOC107804485, LOC107807736, LOC107808119, LOC107809892, LOC107810096, LOC107812330, LOC107813675, LOC107814072, LOC107818030, LOC107819215, LOC107819269, LOC107819830, LOC107819957, LOC107820254, LOC107822983, LOC107823675, LOC107824263, LOC107824341, LOC107824264, LOC107825318, LOC107826182, LOC107828040
Mixed, incl. NFD6/NOXY2-like, and Protein of unknown function wound-induced: LOC107759994, LOC107760943, LOC107768149, LOC107768194, LOC107769185, LOC107773608, LOC107774916, LOC107775462, LOC107785590, LOC107788531, LOC107794283, LOC107795785, LOC107796925, LOC107801906, LOC107807736, LOC107809892, LOC107810096, LOC107812330, LOC107813675, LOC107814072, LOC107819215, LOC107819269, LOC107819830, LOC107819957, LOC107820254, LOC107822983, LOC107823675, LOC107824341, LOC107824264, LOC107825318, LOC107826182, LOC107828040
Mixed, incl. NFD6/NOXY2-like, and Knottins: LOC107760943, LOC107768194, LOC107769185, LOC107773608, LOC107774916, LOC107775462, LOC107785590, LOC107788531, LOC107794283, LOC107795785, LOC107796925, LOC107801906, LOC107809892, LOC107812330, LOC107813675, LOC107814072, LOC107819830, LOC107819957, LOC107820254, LOC107823675, LOC107824264, LOC107825318, LOC107828040
Mixed, incl. NFD6/NOXY2-like, and Knottins: LOC107760943, LOC107773608, LOC107774916, LOC107775462, LOC107788531, LOC107795785, LOC107801906, LOC107809892, LOC107812330, LOC107813675, LOC107814072, LOC107819830, LOC107819957, LOC107824264, LOC107828040
